# C12orf76
Organism: Homo sapiens
Evidence: text mining, prediction, high-throughput screens or automatic expansion of pathway diagrams; not curated as such by hand
Identifier: Q8N812
Protein name: Uncharacterized protein C12orf76

Text-mined or predicted regulation:
Transcription factors without a cited paper, each regulates transcription of C12orf76: ADNP, ARID3A, CREB3, E2F5, FOXK2, HINFP, IRF9, KLF13, NFYA, NFYB, NR2C2, ZBTB11, ZNF24, ZNF318, ZNF384, ZNF589, ZNF639, ZNF644 [ReMap, DoRothEA confidence D]; CEBPA, CTCF, E2F1, EGR1, ESR1, ETS1, FOS, FOXA1, FOXP1, GATA2, HNF4A, MITF, STAT1, TFAP2C [PAZAR, DoRothEA confidence D]